DNA replication in Pseudothauera rhizosphaerae

Class: Genetic information processing. Proteins placed by automatic annotation (unreviewed entries).

Member: ribonucleoside-diphosphate reductase (EC 1.17.4.1). Genes: E6O51_16635 (A0A4S4AH45), E6O51_16640 (A0A4S4AH90)
  a 2'-deoxyribonucleoside 5'-diphosphate + [thioredoxin]-disulfide + H2O = a ribonucleoside 5'-diphosphate + [thioredoxin]-dithiol [RHEA:23252]
